Methylglyoxal degradation in Pseudaminobacter soli (ex Li et al. 2025)

Class: Secondary metabolite metabolism. Proteins placed by automatic annotation (unreviewed entries).

Sub-pathway: (R)-lactate from methylglyoxal
Step 2 of 2: hydroxyacylglutathione hydrolase (EC 3.1.2.6). Genes: gloB (C7I85_17640, A0A2P7SA97)
  an S-(2-hydroxyacyl)glutathione + H2O = a 2-hydroxy carboxylate + glutathione + H(+) [RHEA:21864]
